Glutathione metabolism in Struthidea cinerea

Class: Sulfur metabolism. Proteins placed by automatic annotation (unreviewed entries).

Member: gamma-glutamyltransferase (EC 2.3.2.2); glutathione gamma-glutamate hydrolase (EC 3.4.19.13); leukotriene-C4 hydrolase (EC 3.4.19.14). Genes: Ggt5 (STRCIN_R04721, A0A7K8FF31)
  an N-terminal (5-L-glutamyl)-[peptide] + an alpha-amino acid = 5-L-glutamyl amino acid + an N-terminal L-alpha-aminoacyl-[peptide] [RHEA:23904]
  glutathione + H2O = L-cysteinylglycine + L-glutamate [RHEA:28807]
  an S-substituted glutathione + H2O = an S-substituted L-cysteinylglycine + L-glutamate [RHEA:59468]
  leukotriene C4 + H2O = leukotriene D4 + L-glutamate [RHEA:31563]
  S-[(2E,6E,10E)-geranylgeranyl]-L-glutathione + H2O = S-[(2E,6E,10E)-geranylgeranyl]-L-cysteinylglycine + L-glutamate [RHEA:65120]
Member: glutathione gamma-glutamate hydrolase (EC 3.4.19.13); gamma-glutamyltransferase (EC 2.3.2.2). Genes: Ggt1 (STRCIN_R03125, A0A7K8FFM9)
  glutathione + H2O = L-cysteinylglycine + L-glutamate [RHEA:28807]
  an N-terminal (5-L-glutamyl)-[peptide] + an alpha-amino acid = 5-L-glutamyl amino acid + an N-terminal L-alpha-aminoacyl-[peptide] [RHEA:23904]
  an S-substituted glutathione + H2O = an S-substituted L-cysteinylglycine + L-glutamate [RHEA:59468]
